Peptidoglycan biosynthesis in Legionella drancourtii LLAP12

Class: Cell wall biogenesis. Proteins placed by automatic annotation (unreviewed entries).

Member: D-alanine--D-alanine ligase (EC 6.3.2.4). Genes: ddl (LDG_8521, G9ET90)
  2 D-alanine + ATP = D-alanyl-D-alanine + ADP + phosphate + H(+) [RHEA:11224]
Member: UDP-N-acetylmuramate dehydrogenase (EC 1.3.1.98). Genes: murB (LDG_7319, G9EPX8), murB (LDG_8520, G9ET89)
  UDP-N-acetyl-alpha-D-muramate + NADP(+) = UDP-N-acetyl-3-O-(1-carboxyvinyl)-alpha-D-glucosamine + NADPH + H(+) [RHEA:12248]
Member: glutamate racemase (EC 5.1.1.3). Genes: murI (LDG_6658, G9EN37)
  L-glutamate = D-glutamate [RHEA:12813]
Member: UDP-N-acetylmuramoyl-L-alanine--D-glutamate ligase (EC 6.3.2.9). Genes: murD (LDG_8517, G9ET86)
  UDP-N-acetyl-alpha-D-muramoyl-L-alanine + D-glutamate + ATP = UDP-N-acetyl-alpha-D-muramoyl-L-alanyl-D-glutamate + ADP + phosphate + H(+) [RHEA:16429]
Member: UDP-N-acetylglucosamine 1-carboxyvinyltransferase (EC 2.5.1.7). Genes: murA (LDG_6541, G9EMS1)
  phosphoenolpyruvate + UDP-N-acetyl-alpha-D-glucosamine = UDP-N-acetyl-3-O-(1-carboxyvinyl)-alpha-D-glucosamine + phosphate [RHEA:18681]
Member: UDP-N-acetylmuramate--L-alanine ligase (EC 6.3.2.8). Genes: murC (LDG_8519, G9ET88)
  UDP-N-acetyl-alpha-D-muramate + L-alanine + ATP = UDP-N-acetyl-alpha-D-muramoyl-L-alanine + ADP + phosphate + H(+) [RHEA:23372]
Member: UDP-N-acetylmuramoyl-L-alanyl-D-glutamate--2,6-diaminopimelate ligase (EC 6.3.2.13). Genes: murE (LDG_5886, G9EKZ2)
  UDP-N-acetyl-alpha-D-muramoyl-L-alanyl-D-glutamate + meso-2,6-diaminopimelate + ATP = UDP-N-acetyl-alpha-D-muramoyl-L-alanyl-gamma-D-glutamyl-meso-2,6-diaminopimelate + ADP + phosphate + H(+) [RHEA:23676]
Member: peptidoglycan glycosyltransferase (EC 2.4.99.28). Genes: LDG_6461 (G9EMJ4), mrdB (LDG_7776, G9ER65), LDG_7963 (G9ERP5), ftsW (LDG_8518, G9ET87)
  [GlcNAc-(1->4)-Mur2Ac(oyl-L-Ala-gamma-D-Glu-L-Lys-D-Ala-D-Ala)](n)-di-trans,octa-cis-undecaprenyl diphosphate + beta-D-GlcNAc-(1->4)-Mur2Ac(oyl-L-Ala-gamma-D-Glu-L-Lys-D-Ala-D-Ala)-di-trans,octa-cis-undecaprenyl diphosphate = [GlcNAc-(1->4)-Mur2Ac(oyl-L-Ala-gamma-D-Glu-L-Lys-D-Ala-D-Ala)](n+1)-di-trans,octa-cis-undecaprenyl diphosphate + di-trans,octa-cis-undecaprenyl diphosphate + H(+) [RHEA:23708]
Member: UDP-N-acetylmuramoyl-tripeptide--D-alanyl-D-alanine ligase (EC 6.3.2.10). Genes: murF (LDG_8514, G9ET83)
  D-alanyl-D-alanine + UDP-N-acetyl-alpha-D-muramoyl-L-alanyl-gamma-D-glutamyl-meso-2,6-diaminopimelate + ATP = UDP-N-acetyl-alpha-D-muramoyl-L-alanyl-gamma-D-glutamyl-meso-2,6-diaminopimeloyl-D-alanyl-D-alanine + ADP + phosphate + H(+) [RHEA:28374]
Member: phospho-N-acetylmuramoyl-pentapeptide-transferase (EC 2.7.8.13). Genes: mraY (LDG_8516, G9ET85)
  UDP-N-acetyl-alpha-D-muramoyl-L-alanyl-gamma-D-glutamyl-meso-2,6-diaminopimeloyl-D-alanyl-D-alanine + di-trans,octa-cis-undecaprenyl phosphate = di-trans,octa-cis-undecaprenyl diphospho-N-acetyl-alpha-D-muramoyl-L-alanyl-D-glutamyl-meso-2,6-diaminopimeloyl-D-alanyl-D-alanine + UMP [RHEA:28386]
Member: undecaprenyldiphospho-muramoylpentapeptide beta-N-acetylglucosaminyltransferase (EC 2.4.1.227). Genes: murG (LDG_5301, G9EJD9)
  di-trans,octa-cis-undecaprenyl diphospho-N-acetyl-alpha-D-muramoyl-L-alanyl-D-glutamyl-meso-2,6-diaminopimeloyl-D-alanyl-D-alanine + UDP-N-acetyl-alpha-D-glucosamine = di-trans,octa-cis-undecaprenyl diphospho-[N-acetyl-alpha-D-glucosaminyl-(1->4)]-N-acetyl-alpha-D-muramoyl-L-alanyl-D-glutamyl-meso-2,6-diaminopimeloyl-D-alanyl-D-alanine + UDP + H(+) [RHEA:31227]
Other members. Genes: LDG_5278 (G9EJB9), LDG_5528 (G9EK07), LDG_5877 (G9EKY3), ftsI (LDG_5885, G9EKZ1), LDG_6928 (G9ENV0), LDG_7762 (G9ER51), mrdA (LDG_7775, G9ER64), LDG_8636 (G9ETK4), murJ (LDG_8643, G9ETL0), LDG_8868 (G9EU75), LDG_9083 (G9EUT3)
